One subsystem of EMBL GEMs Ectothiorhodospira haloalkaliphila ATCC 51935, a genome-scale metabolic model of Ectothiorhodospira haloalkaliphila ATCC 51935: 139 reactions and 133 genes.
The model file names no subsystems; reactions are grouped by the subsystem or pathway that their identifiers have in BiGG, VMH, KEGG or MetaCyc, so a group may be only a fragment of its pathway.

1. 4-amino-4-deoxychorismate synthase, EC 2.6.1.85
   Chorismate + L-Glutamine => 4-amino-4-deoxychorismate + L-Glutamate  (cytosol)
   Genes: WP_025281836.1 and WP_025282718.1

2. 4-aminobenzoate synthase, EC 4.1.3.38
   4-amino-4-deoxychorismate => 4-Aminobenzoate + H+ + Pyruvate  (cytosol)
   Genes: WP_025281706.1 or WP_025281707.1

3. Dihydropteroate synthase, EC 2.5.1.15
   4-Aminobenzoate + 6-hydroxymethyl-dihydropterin pyrophosphate => Dihydropteroate + Diphosphate  (cytosol)
   Genes: WP_025280932.1

4. Dihydrofolate synthase, EC 6.3.2.17
   ATP + Dihydropteroate + L-Glutamate => ADP + 7,8-Dihydrofolate + H+ + Phosphate  (cytosol)
   Genes: WP_025281187.1

5. Dihydrofolate reductase, EC 1.5.1.3
   7,8-Dihydrofolate + H+ + NADPH <=> NADP+ + 5,6,7,8-Tetrahydrofolate  (cytosol)
   Genes: WP_025282542.1

6. 1-deoxy-D-xylulose 5-phosphate synthase, EC 2.2.1.7
   Glyceraldehyde 3-phosphate + H+ + Pyruvate => CO2 + 1-deoxy-D-xylulose 5-phosphate  (cytosol)
   Genes: WP_025280697.1

7. 1-deoxy-D-xylulose reductoisomerase, EC 1.1.1.267
   1-deoxy-D-xylulose 5-phosphate + H+ + NADPH => 2-C-methyl-D-erythritol 4-phosphate + NADP+  (cytosol)
   Genes: WP_025281078.1

8. 2-C-methyl-D-erythritol 4-phosphate cytidylyltransferase, EC 2.7.7.60
   2-C-methyl-D-erythritol 4-phosphate + CTP + H+ => 4-(cytidine 5'-diphospho)-2-C-methyl-D-erythritol + Diphosphate  (cytosol)
   Genes: WP_025281122.1

9. 4-(cytidine 5'-diphospho)-2-C-methyl-D-erythritol kinase, EC 2.7.1.148
   4-(cytidine 5'-diphospho)-2-C-methyl-D-erythritol + ATP => 2-phospho-4-(cytidine 5'-diphospho)-2-C-methyl-D-erythritol + ADP + H+  (cytosol)
   Genes: WP_025280737.1

10. 2-C-methyl-D-erythritol 2,4-cyclodiphosphate synthase, EC 4.6.1.12
   2-phospho-4-(cytidine 5'-diphospho)-2-C-methyl-D-erythritol => 2-C-methyl-D-erythritol 2,4-cyclodiphosphate + CMP  (cytosol)
   Genes: WP_025281123.1

11. 2C-methyl-D-erythritol 2,4 cyclodiphosphate dehydratase
   2-C-methyl-D-erythritol 2,4-cyclodiphosphate + NADH => 1-hydroxy-2-methyl-2-(E)-butenyl 4-diphosphate + H2O + NAD+  (cytosol)
   Genes: WP_025281033.1

12. 1-hydroxy-2-methyl-2-(E)-butenyl 4-diphosphate reductase (dmpp), EC 1.17.1.2
   H+ + 1-hydroxy-2-methyl-2-(E)-butenyl 4-diphosphate + NADH => Dimethylallyl diphosphate + H2O + NAD+  (cytosol)
   Genes: WP_025281603.1 or WP_025283001.1

13. Dimethylallyltranstransferase, EC 2.5.1.1
   Dimethylallyl diphosphate + Isopentenyl diphosphate => Geranyl diphosphate + Diphosphate  (cytosol)
   Genes: WP_025280698.1 or WP_025281953.1

14. Geranyltranstransferase, EC 2.5.1.10
   Geranyl diphosphate + Isopentenyl diphosphate => Farnesyl diphosphate + Diphosphate  (cytosol)
   Genes: WP_025280698.1 or WP_025281953.1 or WP_025281963.1

15. Octaprenyl pyrophosphate synthase, EC 2.5.1.90
   Farnesyl diphosphate + 5 Isopentenyl diphosphate => All-trans-Octaprenyl diphosphate + 5 Diphosphate  (cytosol)
   Genes: WP_025282989.1

16. 1,4-dihydroxy-2-naphthoate octaprenyltransferase, EC 2.5.1.74
   1,4-Dihydroxy-2-naphthoate + H+ + All-trans-Octaprenyl diphosphate => 2-Demethylmenaquinol 8 + CO2 + Diphosphate  (cytosol)
   Genes: WP_025282199.1

17. S-adenosylmethione:2-demthylmenaquinole methyltransferase (menaquinone 8), EC 2.1.1.163
   2-Demethylmenaquinol 8 + S-Adenosyl-L-methionine => S-Adenosyl-L-homocysteine + H+ + Menaquinol 8  (cytosol)
   Genes: WP_025280229.1

18. Hydroxybenzoate octaprenyltransferase, EC 2.5.1.39
   4-Hydroxybenzoate + All-trans-Octaprenyl diphosphate => 3-Octaprenyl-4-hydroxybenzoate + Diphosphate  (cytosol)
   Genes: WP_084307117.1

19. Octaprenyl-hydroxybenzoate decarboxylase, EC 4.1.1.98
   3-Octaprenyl-4-hydroxybenzoate + H+ => 2-Octaprenylphenol + CO2  (cytosol)
   Genes: WP_025280168.1

20. 2-Octaprenylphenol hydroxylase
   2-Octaprenylphenol + 0.5 O2 => 2-Octaprenyl-6-hydroxyphenol  (cytosol)
   Genes: WP_025280231.1

21. Undecaprenyl diphosphate synthase, EC 2.5.1, 2.5.1.31, 2.5.1.
   Farnesyl diphosphate + 8 Isopentenyl diphosphate => 8 Diphosphate + Undecaprenyl diphosphate  (cytosol)
   Genes: WP_026623407.1

22. Isopentenyl-diphosphate D-isomerase, EC 5.3.3.2
   Isopentenyl diphosphate <=> Dimethylallyl diphosphate  (cytosol)
   Genes: WP_025281589.1

23. 1-hydroxy-2-methyl-2-(E)-butenyl 4-diphosphate reductase (ipdp), EC 1.17.1.2
   H+ + 1-hydroxy-2-methyl-2-(E)-butenyl 4-diphosphate + NADH => H2O + Isopentenyl diphosphate + NAD+  (cytosol)
   Genes: WP_025281603.1 or WP_025283001.1

24. 2C-methyl-D-erythritol 2,4 cyclodiphosphate dehydratase
   2-C-methyl-D-erythritol 2,4-cyclodiphosphate + 2 Flavodoxin reduced + H+ => 2 Flavodoxin semi oxidized + 1-hydroxy-2-methyl-2-(E)-butenyl 4-diphosphate + H2O  (cytosol)
   Genes: (WP_025281033.1 and WP_025281114.1) or (WP_025281033.1 and WP_025282933.1)

25. Pyridoxine 5'-phosphate synthase
   1-deoxy-D-xylulose 5-phosphate + NAD+ + O-Phospho-4-hydroxy-L-threonine => CO2 + H+ + 2 H2O + NADH + Pyridoxine 5'-phosphate + Phosphate  (cytosol)
   Genes: WP_025280719.1 and WP_025281058.1

26. Pyridoxine 5'-phosphate oxidase, EC 1.4.3.5
   O2 + Pyridoxine 5'-phosphate => Hydrogen peroxide + Pyridoxal 5'-phosphate  (cytosol)
   Genes: WP_025281104.1 or WP_029762256.1

27. D-alanine transaminase
   D-Alanine + Pyridoxal 5'-phosphate => Pyridoxamine 5'-phosphate + Pyruvate  (cytosol)
   Genes: WP_025281639.1

28. Pyridoxamine 5'-phosphate oxidase, EC 1.4.3.5
   H2O + O2 + Pyridoxamine 5'-phosphate => Hydrogen peroxide + Ammonium + Pyridoxal 5'-phosphate  (cytosol)
   Genes: WP_025281104.1 or WP_029762256.1

29. Alanine transaminase
   L-Alanine + Pyridoxal 5'-phosphate => Pyridoxamine 5'-phosphate + Pyruvate  (cytosol)
   Genes: WP_025281639.1

30. Thiazole phosphate synthesis
   ATP + L-Cysteine + 1-deoxy-D-xylulose 5-phosphate + L-Tyrosine => 4-Methyl-5-(2-phosphoethyl)-thiazole + L-Alanine + AMP + CO2 + H+ + H2O + Diphosphate + 4-Hydroxy-benzyl alcohol  (cytosol)
   Genes: WP_025281641.1 or WP_025283042.1

31. Thiamine-phosphate diphosphorylase, EC 2.5.1.3
   2-Methyl-4-amino-5-hydroxymethylpyrimidine diphosphate + 4-Methyl-5-(2-phosphoethyl)-thiazole + H+ => Diphosphate + Thiamin monophosphate  (cytosol)
   Genes: WP_025280757.1 or WP_025281416.1

32. Thiamine-phosphate kinase, EC 2.7.4.16
   ATP + Thiamin monophosphate => ADP + Thiamine diphosphate  (cytosol)
   Genes: WP_025281641.1

33. 2-oxoglutarate decarboxylase, EC 4.1.1.71
   2-Oxoglutarate + H+ + Thiamine diphosphate => CO2 + Succinate semialdehyde-thiamin diphosphate anion  (cytosol)
   Genes: WP_026623659.1

34. 2-succinyl-6-hydroxy-2,4-cyclohexadiene 1-carboxylate synthase
   Isochorismate + Succinate semialdehyde-thiamin diphosphate anion => 2-Succinyl-6-hydroxy-2,4-cyclohexadiene-1-carboxylate + Pyruvate + Thiamine diphosphate  (cytosol)
   Genes: WP_026623659.1

35. O-succinylbenzoate-CoA synthase, EC 4.2.1.113
   2-Succinyl-6-hydroxy-2,4-cyclohexadiene-1-carboxylate => H2O + O-Succinylbenzoate  (cytosol)
   Genes: WP_025280679.1

36. O-succinylbenzoate-CoA ligase, EC 6.2.1.26
   ATP + CoA + O-Succinylbenzoate => AMP + Diphosphate + O-Succinylbenzoyl-CoA  (cytosol)
   Genes: WP_084306887.1

37. 1,4-dihydroxy-2-napthoyl-CoA synthase
   H+ + O-Succinylbenzoyl-CoA => 1,4-dihydroxy-2-napthoyl-CoA + H2O  (cytosol)
   Genes: WP_025280680.1

38. 1,4-dihydroxy-2-napthoyl-CoA thioesterase
   1,4-dihydroxy-2-napthoyl-CoA + H2O => CoA + 1,4-Dihydroxy-2-naphthoate + H+  (cytosol)
   Genes: WP_025280663.1

39. Naphthoate synthase, EC 4.1.3.36
   O-Succinylbenzoyl-CoA => CoA + 1,4-Dihydroxy-2-naphthoate  (cytosol)
   Genes: WP_025280680.1 or WP_025280855.1

40. Thiamin pyrophosphatase, EC 3.6.1.15
   H2O + Thiamine diphosphate => H+ + Phosphate + Thiamin monophosphate  (cytosol)
   Genes: WP_025281716.1

41. Thiazole phosphate synthesis
   ATP + Dehydroglycine + 1-deoxy-D-xylulose 5-phosphate + H+ + IscS with bound sulfur + NADPH => 4-Methyl-5-(2-phosphoethyl)-thiazole + AMP + CO2 + 2 H2O + IscS sulfur acceptor protein + NADP+ + Diphosphate  (cytosol)

42. ISC Cysteine desulfuration
   L-Cysteine + IscS sulfur acceptor protein => L-Alanine + IscS with bound sulfur  (cytosol)
   Genes: WP_025281990.1 or WP_025282034.1

43. ISC [2Fe-2S] regeneration
   [2Fe-1S] desulfurated iron-sulfur cluster + IscS with bound sulfur + IscU scaffold protein => 4 H+ + IscS sulfur acceptor protein + IscU with bound [2Fe-2S] cluster  (cytosol)
   Genes: (WP_025281990.1 and WP_025281991.1) or (WP_025282033.1 and WP_025282034.1)

44. ISC [2Fe-2S] Synthesis II
   FADH2 + 2 Fe2+ + 2 IscS with bound sulfur + IscU with bound [2Fe-2S] cluster => FAD + 6 H+ + 2 IscS sulfur acceptor protein + IscU with two bound [2Fe-2S] clusters  (cytosol)
   Genes: (WP_025281990.1 and WP_025281991.1) or (WP_025282033.1 and WP_025282034.1 and WP_025282321.1)

45. ISC [4Fe-4S] Reduction
   FADH2 + 2 H+ + IscU with two bound [2Fe-2S] clusters => FAD + IscU with bound [4Fe-4S] cluster  (cytosol)
   Genes: WP_025282033.1 or (WP_025281990.1 and WP_025281991.1)

46. ISC [4Fe-4S] Transfer
   4 H+ + IscU with bound [4Fe-4S] cluster => [4Fe-4S] iron-sulfur cluster + IscU scaffold protein  (cytosol)
   Genes: (WP_025281990.1 and WP_025281991.1) or (WP_025282032.1 and WP_025282033.1)

47. Lipoate synthase
   [4Fe-4S] iron-sulfur cluster + 2 S-Adenosyl-L-methionine + H+ + NAD+ + Octanoate (protein bound) => [2Fe-2S] iron-sulfur cluster + 2 5'-Deoxyadenosine + 2 Fe2+ + Lipoate (protein bound) + 2 L-Methionine + NADH  (cytosol)
   Genes: WP_025280480.1

48. Biotin synthase
   [2Fe-2S] iron-sulfur cluster + S-Adenosyl-L-methionine + Dethiobiotin => [2Fe-1S] desulfurated iron-sulfur cluster + Biotin + 5'-Deoxyadenosine + H+ + L-Methionine  (cytosol)
   Genes: WP_025280269.1

49. Biotin synthase, EC 2.8.1.6
   Dethiobiotin + 2 Sulfur <=> Biotin + Hydrogen sulfide  (cytosol)

50. 5'-deoxyadenosine nuclosidase
   5'-Deoxyadenosine + H2O => 5'-deoxyribose + Adenine  (cytosol)

51. Ferrochelatase, EC 4.99.1.1
   Fe2+ + Protoporphyrin => 2 H+ + Protoheme  (cytosol)
   Genes: WP_025281746.1

52. Sirohydrochlorin ferrochelatase, EC 4.99.1.4
   Fe2+ + Sirohydrochlorin => 3 H+ + Siroheme  (cytosol)
   Genes: WP_029762149.1 or WP_084306965.1

53. ISC [2Fe-2S] Transfer
   4 H+ + IscU with bound [2Fe-2S] cluster => [2Fe-2S] iron-sulfur cluster + IscU scaffold protein  (cytosol)
   Genes: (WP_025281990.1 and WP_025281991.1) or (WP_025282032.1 and WP_025282033.1)

54. MoaD sulfuration (nadh, assumed)
   IscS with bound sulfur + MoaD Protein with bound AMP + NADH => AMP + IscS sulfur acceptor protein + MoaD Protein with thiocarboxylate + NAD+  (cytosol)
   Genes: WP_025282034.1 and WP_025282812.1

55. Molybdopterin synthase
   Cyclic pyranopterin monophosphate + Cu2+ + 2 MoaD Protein with thiocarboxylate => 5 H+ + 2 MoaD Protein with carboxylate + Molybdopterin  (cytosol)
   Genes: WP_025282812.1 and WP_026623890.1

56. Molybdopterin synthase sulfurylase
   ATP + H+ + MoaD Protein with carboxylate => MoaD Protein with bound AMP + Diphosphate  (cytosol)
   Genes: WP_025280479.1 or WP_084307015.1

57. Molybdopterin adenylyltransferase, EC 2.7.7.75
   ATP + H+ + Molybdopterin => Adenylated molybdopterin + Diphosphate  (cytosol)
   Genes: WP_025281919.1

58. Bis-molybdenum cofactor synthase
   Molybdenum cofactor + Adenylated molybdopterin => AMP + Bis-molybdenum cofactor + Cu2+  (cytosol)
   Genes: WP_025281843.1

59. Bis-molybdopterin guanine dinucleotide synthase (single GDP)
   Bis-molybdenum cofactor + GTP + H+ => Bis-molybdopterin mono-guanine dinucleotide + Diphosphate  (cytosol)
   Genes: WP_025281841.1 or (WP_025281789.1 and WP_025281841.1)

60. Bis-molybdopterin guanine dinucleotide synthase
   Bis-molybdopterin mono-guanine dinucleotide + GTP + H+ => Bis-molybdopterin guanine dinucleotide + Diphosphate  (cytosol)
   Genes: WP_025281841.1 or (WP_025281789.1 and WP_025281841.1)

61. Molybdenum cofactor synthase
   2 H+ + Molybdate + Adenylated molybdopterin => AMP + Cu2+ + H2O + Molybdenum cofactor  (cytosol)
   Genes: WP_025281843.1

62. Gamma-glutamylcysteine synthetase, EC 6.3.2.2
   ATP + L-Cysteine + L-Glutamate => ADP + Gamma-L-Glutamyl-L-cysteine + H+ + Phosphate  (cytosol)
   Genes: WP_025281147.1 or WP_084306858.1

63. Glutathione synthetase, EC 6.3.2.3
   ATP + Gamma-L-Glutamyl-L-cysteine + Glycine => ADP + Reduced glutathione + H+ + Phosphate  (cytosol)
   Genes: WP_025282777.1

64. Glutathione oxidoreductase, EC 1.8.1.7
   Oxidized glutathione + H+ + NADPH <=> 2 Reduced glutathione + NADP+  (cytosol)
   Genes: WP_025280293.1

65. Glutamyl-tRNA synthetase, EC 6.1.1.24
   ATP + L-Glutamate + TRNA (Glu) => AMP + L-Glutamyl-tRNA(Glu) + Diphosphate  (cytosol)
   Genes: WP_025281307.1 or WP_025282085.1

66. Glutamyl-tRNA reductase, EC 1.2.1.70
   L-Glutamyl-tRNA(Glu) + H+ + NADPH => L-Glutamate 1-semialdehyde + NADP+ + TRNA (Glu)  (cytosol)
   Genes: WP_025280734.1

67. Glutamate-1-semialdehyde aminotransferase, EC 5.4.3.8
   L-Glutamate 1-semialdehyde <=> 5-Amino-4-oxopentanoate  (cytosol)
   Genes: WP_025280756.1

68. Porphobilinogen synthase, EC 4.2.1.24
   2 5-Amino-4-oxopentanoate => H+ + 2 H2O + Porphobilinogen  (cytosol)
   Genes: WP_025280187.1

69. Hydroxymethylbilane synthase, EC 4.3.1.8
   H2O + 4 Porphobilinogen => Hydroxymethylbilane + 4 Ammonium  (cytosol)
   Genes: WP_025280178.1

70. Uroporphyrinogen-III synthase, EC 4.2.1.75
   Hydroxymethylbilane => H2O + Uroporphyrinogen III  (cytosol)
   Genes: WP_029762141.1 or WP_029762149.1

71. Uroporphyrinogen methyltransferase, EC 2.1.1.107
   2 S-Adenosyl-L-methionine + Uroporphyrinogen III => 2 S-Adenosyl-L-homocysteine + Dihydrosirohydrochlorin + H+  (cytosol)
   Genes: WP_029762149.1 or WP_084306965.1 or WP_084307027.1

72. Sirohydrochlorin dehydrogenase (NAD), EC 1.3.1.76
   Dihydrosirohydrochlorin + NAD+ => H+ + NADH + Sirohydrochlorin  (cytosol)
   Genes: WP_029762149.1 or WP_084306965.1

73. Uroporphyrinogen decarboxylase (uroporphyrinogen III), EC 4.1.1.37
   4 H+ + Uroporphyrinogen III => 4 CO2 + Coproporphyrinogen III  (cytosol)
   Genes: WP_025282871.1

74. Coproporphyrinogen oxidase (O2 required), EC 1.3.3.3
   Coproporphyrinogen III + 2 H+ + O2 => 2 CO2 + 2 H2O + Protoporphyrinogen IX  (cytosol)
   Genes: WP_025280336.1 or WP_084306969.1

75. Protoporphyrinogen oxidase (aerobic), EC 1.3.3.4
   1.5 O2 + Protoporphyrinogen IX => 3 H2O + Protoporphyrin  (cytosol)
   Genes: WP_025281784.1 or WP_026623668.1

76. Oxygen Independent coproporphyrinogen-III oxidase, EC 1.3.99.22
   2 S-Adenosyl-L-methionine + Coproporphyrinogen III => 2 CO2 + 2 5'-Deoxyadenosine + 2 L-Methionine + Protoporphyrinogen IX  (cytosol)
   Genes: WP_025282439.1 or WP_029762321.1

77. O-Phospho-4-hydroxy-L-threonine:2-oxoglutarate aminotransferase, EC 2.6.1.52
   L-Glutamate + 2-Oxo-3-hydroxy-4-phosphobutanoate <=> 2-Oxoglutarate + O-Phospho-4-hydroxy-L-threonine  (cytosol)
   Genes: WP_025281596.1

78. 2-succinyl-5-enolpyruvyl-6-hydroxy-3-cyclohexene-1-carboxylate synthase, EC 2.2.1.9
   2-Oxoglutarate + H+ + Isochorismate => 2-succinyl-5-enolpyruvyl-6-hydroxy-3-cyclohexene-1-carboxylate + CO2  (cytosol)
   Genes: WP_026623659.1

79. 2-succinyl-6-hydroxy-2,4-cyclohexadiene 1-carboxylate synthase, EC 4.2.99.20
   2-succinyl-5-enolpyruvyl-6-hydroxy-3-cyclohexene-1-carboxylate => 2-Succinyl-6-hydroxy-2,4-cyclohexadiene-1-carboxylate + Pyruvate  (cytosol)
   Genes: WP_025280681.1

80. 4-Hydroxy-L-threonine synthase, EC 4.2.3.1
   H2O + O-Phospho-4-hydroxy-L-threonine => 4-Hydroxy-L-threonine + Phosphate  (cytosol)
   Genes: WP_025281397.1

81. S-adenosylmethione:2-demethylmenaquinone methyltransferase
   2-Demethylmenaquinone 8 + S-Adenosyl-L-methionine => S-Adenosyl-L-homocysteine + H+ + Menaquinone 8  (cytosol)
   Genes: WP_025280229.1 or WP_025281804.1

82. L-aspartate oxidase
   L-Aspartate + Menaquinone 8 => H+ + Iminoaspartate + Menaquinol 8  (cytosol)
   Genes: WP_025281045.1

83. Quinolinate synthase, EC 2.5.1.72
   Dihydroxyacetone phosphate + Iminoaspartate => 2 H2O + Phosphate + Quinolinate  (cytosol)
   Genes: WP_025280352.1

84. Nicotinate-nucleotide diphosphorylase (carboxylating), EC 2.4.2.19
   2 H+ + 5-Phospho-alpha-D-ribose 1-diphosphate + Quinolinate => CO2 + Nicotinate D-ribonucleotide + Diphosphate  (cytosol)
   Genes: WP_026623540.1

85. 4-amino-2-methyl-5-phosphomethylpyrimidine synthetase
   5-amino-1-(5-phospho-D-ribosyl)imidazole + H2O => 4-Amino-2-methyl-5-phosphomethylpyrimidine + 2 Formate + 4 H+  (cytosol)
   Genes: WP_025280566.1

86. Phosphomethylpyrimidine kinase, EC 2.7.4.7
   4-Amino-2-methyl-5-phosphomethylpyrimidine + ATP => 2-Methyl-4-amino-5-hydroxymethylpyrimidine diphosphate + ADP  (cytosol)
   Genes: WP_025281416.1 or WP_026623673.1

87. 2-Methyl-4-amino-5-hydroxymethylpyrimidine diphosphatase
   2-Methyl-4-amino-5-hydroxymethylpyrimidine diphosphate + H2O => 4-Amino-2-methyl-5-phosphomethylpyrimidine + H+ + Phosphate  (cytosol)
   Genes: WP_025281716.1

88. 4-amino-2-methyl-5-phosphomethylpyrimidine synthetase
   5-amino-1-(5-phospho-D-ribosyl)imidazole + H2O + NAD+ => 4-Amino-2-methyl-5-phosphomethylpyrimidine + 2 Formate + 3 H+ + NADH  (cytosol)
   Genes: WP_025280566.1

89. Aspartate 1-decarboxylase, EC 4.1.1.15
   L-Aspartate + H+ => Beta-Alanine + CO2  (cytosol)
   Genes: WP_025280770.1 or WP_025281883.1

90. Pantothenate synthase, EC 6.3.2.1
   Beta-Alanine + ATP + (R)-Pantoate => AMP + H+ + (R)-Pantothenate + Diphosphate  (cytosol)
   Genes: WP_025280771.1

91. Pantothenate kinase, EC 2.7.1.33
   ATP + (R)-Pantothenate => D-4'-Phosphopantothenate + ADP + H+  (cytosol)
   Genes: WP_025282803.1

92. Phosphopantothenate-cysteine ligase, EC 6.3.2.5
   D-4'-Phosphopantothenate + CTP + L-Cysteine => N-((R)-4-Phosphopantothenoyl)-L-cysteine + CMP + H+ + Diphosphate  (cytosol)
   Genes: WP_025280253.1

93. Phosphopantothenoylcysteine decarboxylase, EC 4.1.1.36
   N-((R)-4-Phosphopantothenoyl)-L-cysteine + H+ => CO2 + Pantetheine 4'-phosphate  (cytosol)
   Genes: WP_025280253.1

94. Pantetheine-phosphate adenylyltransferase, EC 2.7.7.3
   ATP + H+ + Pantetheine 4'-phosphate => Dephospho-CoA + Diphosphate  (cytosol)
   Genes: WP_025280642.1

95. Dephospho-CoA kinase, EC 2.7.1.24
   ATP + Dephospho-CoA => ADP + CoA + H+  (cytosol)
   Genes: WP_025280623.1

96. L-aspartate oxidase
   L-Aspartate + Ubiquinone-8 => H+ + Iminoaspartate + Ubiquinol-8  (cytosol)
   Genes: WP_025281045.1

97. L-aspartate oxidase, EC 1.5.99
   L-Aspartate + Fumarate => H+ + Iminoaspartate + Succinate  (cytosol)
   Genes: WP_025281045.1

98. L-aspartate oxidase, EC 1.4.3.16
   L-Aspartate + O2 => H+ + Hydrogen peroxide + Iminoaspartate  (cytosol)
   Genes: WP_025281045.1

99. Biotin synthase (ala-L producing)
   L-Cysteine + Dethiobiotin => L-Alanine + Biotin + 2 H+  (cytosol)
   Genes: WP_025280269.1

100. Biotin synthase, EC 2.8.1.6
   S-Adenosyl-L-methionine + Dethiobiotin + Sulfur => Biotin + 5'-Deoxyadenosine + H+ + L-Methionine  (cytosol)
   Genes: WP_025280269.1

101. Cyclic pyranopterin monophosphate synthase, EC 4.1.99.18
   GTP + H2O => Cyclic pyranopterin monophosphate + Diphosphate  (cytosol)

102. 3,4-Dihydroxy-2-butanone-4-phosphate synthase, EC 4.1.99.12
   D-Ribulose 5-phosphate => 3,4-dihydroxy-2-butanone 4-phosphate + Formate + H+  (cytosol)
   Genes: WP_025281634.1

103. Riboflavin synthase, EC 2.5.1.78
   4-(1-D-Ribitylamino)-5-aminouracil + 3,4-dihydroxy-2-butanone 4-phosphate => 6,7-Dimethyl-8-(1-D-ribityl)lumazine + 2 H2O + Phosphate  (cytosol)
   Genes: WP_025281633.1

104. Riboflavin synthase, EC 2.5.1.9
   2 6,7-Dimethyl-8-(1-D-ribityl)lumazine => 4-(1-D-Ribitylamino)-5-aminouracil + Riboflavin  (cytosol)
   Genes: WP_025281636.1

105. Riboflavin kinase, EC 2.7.1.26
   ATP + Riboflavin => ADP + FMN + H+  (cytosol)
   Genes: WP_025282997.1

106. FMN adenylyltransferase, EC 2.7.7.2
   ATP + FMN + H+ => FAD + Diphosphate  (cytosol)
   Genes: WP_025282997.1

107. FMN reductase, EC 1.5.1.42
   FMN + H+ + NADH => Reduced FMN + NAD+  (cytosol)
   Genes: WP_025280319.1

108. Erythrose 4-phosphate dehydrogenase, EC 1.2.1.72
   D-Erythrose 4-phosphate + H2O + NAD+ <=> 4-Phospho-D-erythronate + 2 H+ + NADH  (cytosol)
   Genes: WP_025282667.1

109. Erythronate 4-phosphate (4per) dehydrogenase, EC 1.1.1.290
   4-Phospho-D-erythronate + NAD+ <=> H+ + NADH + 2-Oxo-3-hydroxy-4-phosphobutanoate  (cytosol)

110. GDP diphosphokinase, EC 2.7.6.5
   ATP + GDP => AMP + H+ + Guanosine 3',5'-bis(diphosphate)  (cytosol)
   Genes: WP_025281370.1 or WP_025282704.1

111. Guanosine-3',5'-bis(diphosphate) 3'-diphosphatase, EC 3.1.7.2
   H2O + Guanosine 3',5'-bis(diphosphate) => GDP + Diphosphate  (cytosol)
   Genes: WP_025282704.1

112. Glutathione hydralase (periplasmic), EC 3.4.19, 3.4.19.13
   Reduced glutathione + H2O => Cys-Gly + L-Glutamate  (periplasm)
   Genes: WP_025281147.1 or WP_025281149.1

113. GTP cyclohydrolase I, EC 3.5.4.16
   GTP + H2O => 2-Amino-4-hydroxy-6-(erythro-1,2,3-trihydroxypropyl)dihydropteridine triphosphate + Formate + H+  (cytosol)
   Genes: WP_025280695.1 or WP_025281277.1 or WP_025282048.1

114. Dihydroneopterin triphosphate pyrophosphatase, EC 3.6.1.67
   2-Amino-4-hydroxy-6-(erythro-1,2,3-trihydroxypropyl)dihydropteridine triphosphate + H2O => Dihydroneopterin monophosphate + H+ + Diphosphate  (cytosol)
   Genes: WP_025280657.1 or WP_025280760.1 or WP_025281433.1 or WP_025282859.1 or WP_035369151.1

115. Dihydroneopterin monophosphate dephosphorylase, EC 3.6.1.-
   Dihydroneopterin monophosphate + H2O => Dihydroneopterin + Phosphate  (cytosol)
   Genes: WP_025280760.1 or WP_025281433.1 or WP_025282406.1 or WP_025282859.1

116. Dihydroneopterin aldolase reversible, EC 4.1.2.25
   Dihydroneopterin <=> 6-hydroxymethyl dihydropterin + Glycolaldehyde  (cytosol)
   Genes: WP_025280650.1

117. 6-hydroxymethyl-dihydropterin pyrophosphokinase, EC 2.7.6.3
   6-hydroxymethyl dihydropterin + ATP => 6-hydroxymethyl-dihydropterin pyrophosphate + AMP + H+  (cytosol)
   Genes: WP_025280651.1 or WP_025280774.1

118. GTP cyclohydrolase II (25drapp), EC 3.5.4.25
   GTP + 3 H2O => 2,5-Diamino-6-(ribosylamino)-4-(3H)-pyrimidinone 5'-phosphate + Formate + 2 H+ + Diphosphate  (cytosol)
   Genes: WP_025281634.1

119. Diaminohydroxyphosphoribosylaminopryrimidine deaminase (25drapp), EC 3.5.4.26
   2,5-Diamino-6-(ribosylamino)-4-(3H)-pyrimidinone 5'-phosphate + H+ + H2O => 5-Amino-6-(5'-phosphoribosylamino)uracil + Ammonium  (cytosol)
   Genes: WP_029762194.1 or WP_084306746.1

120. 5-amino-6-(5-phosphoribosylamino)uracil reductase, EC 1.1.1.193
   5-Amino-6-(5'-phosphoribosylamino)uracil + H+ + NADPH => 5-Amino-6-(5'-phosphoribitylamino)uracil + NADP+  (cytosol)
   Genes: WP_029762194.1 or WP_084306746.1

121. Pyrimidine phosphatase, EC 3.1.3.-
   5-Amino-6-(5'-phosphoribitylamino)uracil + H2O => 4-(1-D-Ribitylamino)-5-aminouracil + Phosphate  (cytosol)
   Genes: WP_084306780.1

122. GTP diphosphokinase, EC 2.7.6.5
   ATP + GTP => AMP + Guanosine 3'-diphosphate 5'-triphosphate + H+  (cytosol)
   Genes: WP_025281370.1

123. Guanosine 3'-diphosphate 5'-triphosphate 3'-diphosphatase, EC 3.1.7.2
   Guanosine 3'-diphosphate 5'-triphosphate + H2O => GTP + Diphosphate  (cytosol)
   Genes: WP_025282704.1

124. Guanosine-5'-triphosphate,3'-diphosphate diphosphatase, EC 3.6.1.40
   Guanosine 3'-diphosphate 5'-triphosphate + H2O => H+ + Phosphate + Guanosine 3',5'-bis(diphosphate)  (cytosol)
   Genes: WP_025282345.1

125. Hydroxymethylpyrimidine kinase (ATP), EC 2.7.1.49
   4-Amino-5-hydroxymethyl-2-methylpyrimidine + ATP => 4-Amino-2-methyl-5-phosphomethylpyrimidine + ADP + H+  (cytosol)
   Genes: WP_025281416.1 or WP_026623673.1

126. Isochorismate synthase, EC 5.4.4.2
   Chorismate <=> Isochorismate  (cytosol)
   Genes: WP_084306889.1

127. Lipoyl(octanoyl) transferase
   H+ + Octanoyl-ACP (n-C8:0ACP) => Acyl carrier protein + Octanoate (protein bound)  (cytosol)
   Genes: WP_035369726.1

128. 3-methyl-2-oxobutanoate hydroxymethyltransferase, EC 2.1.2.11
   3-Methyl-2-oxobutanoate + H2O + 5,10-Methylenetetrahydrofolate => 2-Dehydropantoate + 5,6,7,8-Tetrahydrofolate  (cytosol)
   Genes: WP_025280772.1

129. 2-dehydropantoate 2-reductase, EC 1.1.1.169
   2-Dehydropantoate + H+ + NADPH => NADP+ + (R)-Pantoate  (cytosol)

130. NAD diphosphatase, EC 3.6.1.9
   H2O + NAD+ => AMP + 2 H+ + NMN  (cytosol)
   Genes: WP_026623497.1

131. Nicotinamide-nucleotide adenylyltransferase, EC 2.7.7.18
   ATP + H+ + NMN => NAD+ + Diphosphate  (cytosol)
   Genes: WP_025282173.1

132. NAD kinase, EC 2.7.1.23
   ATP + NAD+ => ADP + H+ + NADP+  (cytosol)
   Genes: WP_025280920.1

133. NAD nucleosidase, EC 3.5.1.-
   H2O + NAD+ => ADPribose + H+ + Nicotinamide  (cytosol)

134. Nicotinamidase, EC 3.5.1.19
   H2O + Nicotinamide => Nicotinate + Ammonium  (cytosol)
   Genes: WP_025280247.1

135. NAD synthase (nh3), EC 6.3.1.5
   ATP + Deamino-NAD+ + Ammonium => AMP + H+ + NAD+ + Diphosphate  (cytosol)
   Genes: WP_026623556.1

136. Octanoate non-lipoylated apo domain ligase
   ATP + H+ + Octanoate (n-C8:0) => AMP + Octanoate (protein bound) + Diphosphate  (cytosol)
   Genes: WP_026623531.1

137. Pyridoxal kinase, EC 2.7.1.35
   ATP + Pyridoxal => ADP + H+ + Pyridoxal 5'-phosphate  (cytosol)

138. Ribosylnicotinamide kinase, EC 2.7.1.22
   ATP + N Ribosylnicotinamide C11H15N2O5 => ADP + H+ + NMN  (cytosol)

139. Tyrosine lyase, EC 4.1.99.19
   S-Adenosyl-L-methionine + NADPH + L-Tyrosine => P-Cresol + 5'-Deoxyadenosine + Dehydroglycine + H+ + L-Methionine + NADP+  (cytosol)
   Genes: WP_025283044.1

Genes: WP_025281716.1, WP_025281397.1, WP_025281706.1, WP_025281707.1, WP_025281836.1, WP_025282718.1, WP_025281639.1, WP_025280229.1, WP_025281804.1, WP_025280566.1, WP_029762194.1, WP_084306746.1, WP_025280770.1, WP_025281883.1, WP_025281045.1, WP_025281843.1, WP_025281841.1, WP_025281789.1, WP_025280269.1, WP_025280737.1, WP_025280336.1, WP_084306969.1, WP_025282439.1, WP_029762321.1, WP_025281634.1, WP_025282542.1, WP_025281187.1, WP_025282199.1, WP_025280680.1, WP_025280663.1, WP_025280650.1, WP_025280932.1, WP_025280698.1, WP_025281953.1, WP_025281603.1, WP_025283001.1, WP_025280760.1, WP_025281433.1, WP_025282406.1, WP_025282859.1, WP_025280657.1, WP_035369151.1, WP_025280623.1, WP_025281078.1, WP_025280697.1, WP_025282667.1, WP_025281746.1, WP_025282997.1, WP_025280319.1, WP_025280756.1, WP_025281370.1, WP_025282704.1, WP_025281147.1, WP_084306858.1, WP_025280734.1, WP_025281307.1, WP_025282085.1, WP_025281963.1, WP_025280293.1, WP_025281149.1, WP_025282777.1, WP_025280695.1, WP_025281277.1, WP_025282048.1, WP_025282345.1, WP_084307117.1, WP_025280178.1, WP_025281416.1, WP_026623673.1, WP_025280651.1, WP_025280774.1, WP_025281990.1, WP_025281991.1, WP_025282033.1, WP_025282034.1, WP_025282321.1, WP_025282032.1, WP_084306889.1, WP_025281589.1, WP_035369726.1, WP_025280480.1, WP_025281033.1, WP_025281114.1, WP_025282933.1, WP_025281123.1, WP_025281122.1, WP_025282812.1, WP_025280772.1, WP_025281919.1, WP_026623890.1, WP_025280479.1, WP_084307015.1, WP_026623497.1, WP_025280920.1, WP_026623556.1, WP_025282173.1, WP_025280247.1, WP_026623540.1, WP_025280855.1, WP_025282989.1, WP_026623531.1, WP_025281596.1, WP_025280168.1, WP_025280231.1, WP_026623659.1, WP_025280771.1, WP_025281104.1, WP_029762256.1, WP_025280719.1, WP_025281058.1, WP_084306780.1, WP_025282803.1, WP_025280187.1, WP_025280253.1, WP_025281784.1, WP_026623668.1, WP_025280642.1, WP_025280352.1, WP_025281633.1, WP_025281636.1, WP_025280681.1, WP_029762149.1, WP_084306965.1, WP_084306887.1, WP_025280679.1, WP_025281641.1, WP_025283042.1, WP_025280757.1, WP_025283044.1, WP_026623407.1, WP_084307027.1, WP_029762141.1, WP_025282871.1

Subsystem: Cofactor and Prosthetic Group Biosynthesis